MapMan bin: Protein modification > phosphorylation > protein tyrosine phosphatase (PTP) superfamily > PTP phosphatase (SSU72)
Species: Zea mays
Database: MapMan bin assignment (MapMan store resource 537)
Identifier: 18.4.24.3
Parent bin: Protein modification > phosphorylation > protein tyrosine phosphatase (PTP) superfamily

Genes assigned to this bin (1):
- LOC100273452 (uncharacterized LOC100273452)
